# Photosynthesis > photophosphorylation > linear electron flow

Organism: Chenopodium quinoa
Source: MapMan bin assignment (MapMan store resource 546)

Photosynthesis > photophosphorylation > linear electron flow > ferredoxin electron carrier activities (10):
aur62007427-ra aur62021470-ra aur62018730-ra aur62007269-ra aur62022834-ra aur62036186-ra aur62012201-ra aur62033635-ra aur62009756-ra aur62010960-ra

Photosynthesis > photophosphorylation > linear electron flow > ferredoxin-NADP reductase (FNR) activity (6):
- aur62003362-ra
- aur62016697-ra
- aur62011364-ra
- aur62004468-ra
- aur62023482-ra
- aur62029472-ra

Identifier: 1.1.5
Parent bin: Photosynthesis > photophosphorylation
Child terms with annotated genes: Photosynthesis > photophosphorylation > linear electron flow > ferredoxin electron carrier activities (10); Photosynthesis > photophosphorylation > linear electron flow > ferredoxin-NADP reductase (FNR) activity (6)
